L-valine biosynthesis in Puccinia striiformis f. sp. tritici PST-78

Class: Amino-acid biosynthesis. Proteins placed by automatic annotation (unreviewed entries).

Sub-pathway: L-valine from pyruvate
Step 1 of 4: acetolactate synthase (EC 2.2.1.6). Genes: PSTG_11255 (A0A0L0V7Z9)
  2 pyruvate + H(+) = (2S)-2-acetolactate + CO2 [RHEA:25249]
Step 2 of 4: ketol-acid reductoisomerase (NADP(+)) (EC 1.1.1.86); ketol-acid reductoisomerase [NAD(P)(+)] (EC 1.1.1.383). Genes: PSTG_06066 (A0A0L0VN01)
  (2R)-2,3-dihydroxy-3-methylbutanoate + NADP(+) = (2S)-2-acetolactate + NADPH + H(+) [RHEA:22068]
  (2R,3R)-2,3-dihydroxy-3-methylpentanoate + NADP(+) = (S)-2-ethyl-2-hydroxy-3-oxobutanoate + NADPH + H(+) [RHEA:13493]
Step 3 of 4: dihydroxy-acid dehydratase (EC 4.2.1.9). Genes: PSTG_06722 (A0A0L0VLF9)
  (2R)-2,3-dihydroxy-3-methylbutanoate = 3-methyl-2-oxobutanoate + H2O [RHEA:24809]
  (2R,3R)-2,3-dihydroxy-3-methylpentanoate = (S)-3-methyl-2-oxopentanoate + H2O [RHEA:27694]

Not placed at a step:
Other members. Genes: PSTG_11532 (A0A0L0V7K4)
